Organism: Aneurinibacillus soli. Proteins placed by automatic annotation (unreviewed entries).

Sub-pathway: acetyl-CoA from acetate
Step 1 of 2: acetate kinase (EC 2.7.2.1). Genes: ackA (CB4_02173, A0A0U5B3Q1)
  acetate + ATP = acetyl phosphate + ADP [RHEA:11352]

Pathway: acetyl-CoA biosynthesis (metabolic intermediate biosynthesis) in Aneurinibacillus soli.
